# Protein modification > phosphorylation > CMGC protein kinase superfamily > CDK protein kinase families > protein kinase (CDKC)

Organism: Helianthus annuus
Source: MapMan bin assignment (PLAZA 5.0)

Genes assigned to this bin (2):
- HanXRQChr15g0469221
- HanXRQChr11g0322641

Identifier: 18.4.3.1.3
Parent bin: Protein modification > phosphorylation > CMGC protein kinase superfamily > CDK protein kinase families
